One subsystem of AGORA2 Coprobacillus sp 29 1, a genome-scale metabolic model of Coprobacillus sp 29 1, version 2.01: 5 reactions and 5 genes.

- Citrate <=> cis-Aconitate + Water in the cytosol. aconitase (half-reaction A, Citrate hydro-lyase) (EC 4.2.1.3), encoded by 469596.3.peg.604. MetaNetX MNXR443.
- cis-Aconitate + Water <=> Isocitrate in the cytosol. aconitase (half-reaction B, Isocitrate hydro-lyase) (EC 4.2.1.3), encoded by 469596.3.peg.604. MetaNetX MNXR30609.
- Isocitrate + Nicotinamide adenine dinucleotide <=> 2-Oxoglutarate + Carbon dioxide + Nicotinamide adenine dinucleotide - reduced in the cytosol. isocitrate dehydrogenase NAD (EC 1.1.1.41), encoded by 469596.3.605_8.peg. MetaNetX MNXR31728.
- Fumarate + Water <=> L-malate in the cytosol. Fumarase (EC 4.2.1.2), encoded by 469596.3.peg.3492 or 469596.3.peg.3493. Rhea 12463; KEGG R01082; MetaNetX MNXR99705.
- Citrate + Coenzyme A + proton <=> Acetyl-CoA + Water + Oxaloacetate in the cytosol. Oxaloacetate synthase, reversible (EC 2.3.3.1, 2.3.3.3, 4.1.3.7), encoded by 469596.3.2844.peg. MetaNetX MNXR1298.

Subsystem: Citric acid cycle